Organism: Malus domestica
Source: MapMan bin assignment (PLAZA 5.0)

UDP-N-acetylglucosamine O-acyltransferase (3):
MD13G1273400, MD15G1204600, MD02G1076200

UDP-3-O-acyl N-acetylglucosamine deacetylase (1):
MD13G1020300

UDP-3-O-(3-hydroxymyristoyl)glucosamine N-acyltransferase (1):
MD05G1340500

Synthase (2):
MD09G1116800, MD17G1108300

Tetra-acyl-disaccharide kinase (1):
MD11G1215400

3-deoxy-D-manno-octulosonic acid (Kdo) transferase (1):
MD14G1093900

MapMan bin: Lipid metabolism > lipid A biosynthesis
Identifier: 5.6
Parent bin: Lipid metabolism
Child terms with annotated genes: Lipid metabolism > lipid A biosynthesis > UDP-N-acetylglucosamine O-acyltransferase (LpxA) (3); Lipid metabolism > lipid A biosynthesis > UDP-3-O-acyl N-acetylglucosamine deacetylase (LpxC) (1); Lipid metabolism > lipid A biosynthesis > UDP-3-O-(3-hydroxymyristoyl)glucosamine N-acyltransferase (LpxD) (1); Lipid metabolism > lipid A biosynthesis > lipid-A-disaccharide synthase (LpxB) (2); Lipid metabolism > lipid A biosynthesis > tetra-acyl-disaccharide kinase (LpxK) (1); Lipid metabolism > lipid A biosynthesis > 3-deoxy-D-manno-octulosonic acid (Kdo) transferase (KdtA) (1)
